One subsystem of Cryptococcus neoformans var. grubii H99 (sysyboom/iCNG99), a genome-scale metabolic model of Cryptococcus neoformans: 24 reactions and 26 genes.

reaction | equation | compartment | EC | gene rule | PMID
3-aminopropanal:NAD+ oxidoreductase | NAD+ + H2O + 3-Aminopropanal => NADH + 2 H+ + beta-Alanine | mitochondria | 1.2.1.3, 1.2.1.5, 1.2.1.19 | CNAG_06010 or CNAG_06018 or CNAG_01078 or CNAG_00735 or CNAG_05113 or CNAG_06628 | -
(R)-Pantoate:beta-alanine ligase (AMP-forming) | beta-Alanine + ATP + (R)-Pantoate => Pantothenate + 3 H+ + Diphosphate + AMP | mitochondria | 6.3.2.1 | CNAG_07414 | -
L-Valine:2-oxoglutarate aminotransferase | L-Valine + 2-Oxoglutarate <=> L-Glutamate + 3-Methyl-2-oxobutanoic acid | cytoplasm | 2.6.1.6, 2.6.1.42 | CNAG_05664 or CNAG_06370 | -
L-Valine:2-oxoglutarate aminotransferase | L-Valine + 2-Oxoglutarate <=> L-Glutamate + 3-Methyl-2-oxobutanoic acid | mitochondria | 2.6.1.6, 2.6.1.42 | CNAG_05664 or CNAG_06370 | -
5,10-Methylenetetrahydrofolate:3-methyl-2-oxobutanoate hydroxymethyltransferase | H2O + 5,10-Methylenetetrahydrofolate + 3-Methyl-2-oxobutanoic acid <=> Tetrahydrofolate + 2-Dehydropantoate | mitochondria | 2.1.2.11 | CNAG_04599 | -
(R)-pantoate:NADP+ 2-oxidoreductase | NADPH + H+ + 2-Dehydropantoate => NADP+ + (R)-Pantoate | mitochondria | 1.1.1.169 | CNAG_05460 or CNAG_05744 | -
(R)-pantoate:NADP+ 2-oxidoreductase | NADPH + H+ + 2-Dehydropantoate => NADP+ + (R)-Pantoate | cytoplasm | 1.1.1.169 | CNAG_05460 or CNAG_05744 | -
(R)-pantoate:NADP+ 2-oxidoreductase | NADPH + H+ + 2-Dehydropantoate => NADP+ + (R)-Pantoate | extracellular | 1.1.1.169 | CNAG_05460 or CNAG_05744 | -
L-aspartate 1-carboxy-lyase (beta-alanine-forming) | L-Aspartate + H+ => CO2 + beta-Alanine | cytoplasm | 4.1.1.11, 4.1.1.15 | CNAG_05260 | -
ATP:pantothenate 4'-phosphotransferase | Pantetheine + ATP => Pantetheine 4'-phosphate + H+ + ADP | cytoplasm | 2.7.1.33, 2.7.1.34 | CNAG_02866 | -
ATP:pantetheine-4'-phosphate adenylyltransferase | Pantetheine 4'-phosphate + ATP => Diphosphate + Dephospho-CoA | cytoplasm | 2.7.7.3 | CNAG_03738 | -
Dephospho-CoA nucleotidohydrolase | H2O + Dephospho-CoA <=> Pantetheine 4'-phosphate + 2 H+ + AMP | cytoplasm | 3.6.1.9 | CNAG_03078 or CNAG_00316 | -
ATP:dephospho-CoA 3'-phosphotransferase | Dephospho-CoA + ATP => H+ + CoA + ADP | cytoplasm | 2.7.1.24 | CNAG_02787 | -
ATP:pantothenate 4'-phosphotransferase | Pantothenate + ATP => H+ + D-4'-Phosphopantothenate + ADP | cytoplasm | 2.7.1.33 | CNAG_02866 | -
(R)-4'-phosphopantothenate:L-cysteine ligase (ATP-utilizing) | L-Cysteine + D-4'-Phosphopantothenate + ATP => 2 H+ + Diphosphate + AMP + (R)-4'-Phosphopantothenoyl-L-cysteine | cytoplasm | 6.3.2.51 | CNAG_02222 | -
N-[(R)-4'-Phosphopantothenoyl]-L-cysteine carboxy-lyase | H+ + (R)-4'-Phosphopantothenoyl-L-cysteine => Pantetheine 4'-phosphate + CO2 | cytoplasm | 4.1.1.36 | CNAG_07348 or CNAG_00909 | -
ATP:pantothenate 4'-phosphotransferase | N-((R)-Pantothenoyl)-L-cysteine + ATP => H+ + ADP + (R)-4'-Phosphopantothenoyl-L-cysteine | cytoplasm | 2.7.1.33 | CNAG_02866 | -
spermidine:oxygen oxidoreductase (spermidine-forming) | Spermine + Oxygen + H2O => Spermidine + Hydrogen peroxide + 3-Aminopropanal | cytoplasm | 1.5.3.16, 1.5.3.17 | CNAG_01627 | -
3-aminopropanal:NAD+ oxidoreductase | NAD+ + H2O + 3-Aminopropanal => NADH + 2 H+ + beta-Alanine | cytoplasm | 1.2.1.3, 1.2.1.5, 1.2.1.19 | CNAG_06010 or CNAG_06018 or CNAG_01078 or CNAG_00735 or CNAG_05113 or CNAG_06628 | -
pyruvate:pyruvate acetaldehydetransferase (decarboxylating); | 2 Pyruvate + H+ => CO2 + (S)-2-Acetolactate | mitochondria | 2.2.1.6 | CNAG_00268 or CNAG_06421 | -
(R)-2,3-dihydroxy-3-methylbutanoate:NADP+ oxidoreductase (isomerizing) | NADPH + H+ + (S)-2-Acetolactate => NADP+ + (R)-2,3-Dihydroxy-3-methylbutanoate | mitochondria | 1.1.1.86, 1.1.1.383 | CNAG_05725 | -
(R)-2,3-Dihydroxy-3-methylbutanoate hydro-lyase | (R)-2,3-Dihydroxy-3-methylbutanoate => H2O + 3-Methyl-2-oxobutanoic acid | mitochondria | 4.2.1.9 | CNAG_05497 | -
ATP:pantetheine-4'-phosphate adenylyltransferase | Pantetheine 4'-phosphate + ATP => Diphosphate + Dephospho-CoA | nucleus | 2.7.7.3 | CNAG_03738 | -
Dephospho-CoA nucleotidohydrolase | H2O + Dephospho-CoA <=> Pantetheine 4'-phosphate + 2 H+ + AMP | nucleus | 3.6.1.9 | CNAG_03078 or CNAG_00316 | -

Subsystem: Pantothenate and CoA biosynthesis